Mevalonate pathway

Organism: Citrullus lanatus
Source: Plant Reactome R-CLA-1119615; GO: isoprenoid biosynthetic process (GO:0008299)

Inferred computationally, by protein orthology, from the curated rice pathway; names of forms and residue numbers follow that pathway's proteins.

Parent pathway: Secondary metabolism

Steps, following the curated links (steps without a link are placed after those that make their inputs):

Step 1. Acetyl-CoA C-acetyltransferase
2 Ac-CoA → ACA-CoA + CoA-SH
Location: cytosol
Catalysed by: Cla010997, acetyl-CoA C-acetyltransferase activity (EC 2.3.1.9)
Where:
  Ac-CoA = acetyl-CoA(4-)
  ACA-CoA = acetoacetyl-CoA(4-)
  CoA-SH = coenzyme A(4-)
Next: step 2

Step 2. Hydroxymethylglutaryl-CoA synthase
ACA-CoA + Ac-CoA + H2O → bHMG-CoA + CoA-SH
Location: cytosol
Catalysed by: Cla001148, hydroxymethylglutaryl-CoA synthase activity (EC 2.3.3.10)
Where:
  bHMG-CoA = (3S)-3-hydroxy-3-methylglutaryl-CoA(5-)
Next: step 3

Step 3. Hydroxymethylglutaryl-CoA reductase (NADPH)
bHMG-CoA + 2 NADPH → CoA-SH + 2 NADP+ + (R)-mevalonate
Location: cytosol
Catalysed by: Homologues of 3-hydroxy-3-methylglutaryl-coenzyme A reductase (LOC_OS08G40180.1), hydroxymethylglutaryl-CoA reductase (NADPH) activity (EC 1.1.1.34)
Where:
  (R)-mevalonate = mevalonic acid
  Homologues of 3-hydroxy-3-methylglutaryl-coenzyme A reductase (LOC_OS08G40180.1) = any of Cla001204, Cla015723, Cla021910
Next: step 4

Step 4. mevalonate kinase
(R)-mevalonate + ATP → MVA5P + ADP
Location: cytosol
Catalysed by: Homologues of phosphomevalonate kinase (LOC_OS10G18220.1), mevalonate kinase activity (EC 2.7.1.36)
Where:
  MVA5P = (R)-5-phosphonatomevalonate(3-)
  Homologues of phosphomevalonate kinase (LOC_OS10G18220.1) = any of Cla019880, Cla005305

Step 5. diphosphomevalonate decarboxylase
MVA5PP + ATP → Pi + CO2 + ADP + IPPP
Location: cytosol
Catalysed by: Cla020496, diphosphomevalonate decarboxylase activity (EC 4.1.1.33)
Where:
  MVA5PP = (R)-5-diphosphonatomevalonate(4-)
  IPPP = isopentenyl diphosphate(3-)
Leads on, in another pathway, to: Isopentenyl-diphosphate delta-isomerase (in Methylerythritol phosphate pathway)

Step 6. isopentenyl-diphosphate delta-isomerase
IPPP → DMAPP
Location: plastid stroma
Catalysed by: Homologues of hydrolase (LOC_OS07G36190.1), isopentenyl-diphosphate delta-isomerase activity (EC 5.3.3.2)
Where:
  DMAPP = prenyl diphosphate
  Homologues of hydrolase (LOC_OS07G36190.1) = any of Cla007929, Cla009550
Follows, from another pathway: 1-hydroxy-2-methyl-2-(E)-butenyl 4-diphosphate+NAD(P)H+H+->delta3-isopentenyl-PP+NAD(P)++H2O (in Methylerythritol phosphate pathway)

Members (10): Cla001148, Cla001204, Cla005305, Cla007929, Cla009550, Cla010997, Cla015723, Cla019880, Cla020496, Cla021910